Organism: Bifidobacterium bohemicum DSM 22767. Proteins placed by automatic annotation (unreviewed entries).

Sub-pathway: IMP from 5-formamido-1-(5-phospho-D-ribosyl)imidazole-4-carboxamide
Step 1 of 1: IMP cyclohydrolase (EC 3.5.4.10); phosphoribosylaminoimidazolecarboxamide formyltransferase (EC 2.1.2.3). Genes: purH (BBOH_0034, A0A086ZJ65)
  IMP + H2O = 5-formamido-1-(5-phospho-D-ribosyl)imidazole-4-carboxamide [RHEA:18445]
  (6R)-10-formyltetrahydrofolate + 5-amino-1-(5-phospho-beta-D-ribosyl)imidazole-4-carboxamide = 5-formamido-1-(5-phospho-D-ribosyl)imidazole-4-carboxamide + (6S)-5,6,7,8-tetrahydrofolate [RHEA:22192]

Sub-pathway: N(1)-(5-phospho-D-ribosyl)glycinamide from 5-phospho-alpha-D-ribose 1-diphosphate
Step 1 of 2: amidophosphoribosyltransferase (EC 2.4.2.14). Genes: purF (BBOH_1161, A0A086ZFY0)
  5-phospho-beta-D-ribosylamine + L-glutamate + diphosphate = 5-phospho-alpha-D-ribose 1-diphosphate + L-glutamine + H2O [RHEA:14905]
Step 2 of 2: phosphoribosylamine--glycine ligase (EC 6.3.4.13). Genes: purD (BBOH_1159, A0A086ZFY2)
  5-phospho-beta-D-ribosylamine + glycine + ATP = N(1)-(5-phospho-beta-D-ribosyl)glycinamide + ADP + phosphate + H(+) [RHEA:17453]

Sub-pathway: N(2)-formyl-N(1)-(5-phospho-D-ribosyl)glycinamide from N(1)-(5-phospho-D-ribosyl)glycinamide (formate route)
Step 1 of 1: phosphoribosylglycinamide formyltransferase 2 (EC 6.3.1.21). Genes: purT (BBOH_1164, A0A086ZFX7)
  N(1)-(5-phospho-beta-D-ribosyl)glycinamide + formate + ATP = N(2)-formyl-N(1)-(5-phospho-beta-D-ribosyl)glycinamide + ADP + phosphate + H(+) [RHEA:24829]

Sub-pathway: 5-amino-1-(5-phospho-D-ribosyl)imidazole from N(2)-formyl-N(1)-(5-phospho-D-ribosyl)glycinamide
Step 2 of 2: phosphoribosylformylglycinamidine cyclo-ligase (EC 6.3.3.1). Genes: purM (BBOH_1160, A0A086ZFY1)
  2-formamido-N(1)-(5-O-phospho-beta-D-ribosyl)acetamidine + ATP = 5-amino-1-(5-phospho-beta-D-ribosyl)imidazole + ADP + phosphate + H(+) [RHEA:23032]

Sub-pathway: 5-amino-1-(5-phospho-D-ribosyl)imidazole-4-carboxylate from 5-amino-1-(5-phospho-D-ribosyl)imidazole (N5-CAIR route)
Step 1 of 2: 5-(carboxyamino)imidazole ribonucleotide synthase (EC 6.3.4.18). Genes: purK (BBOH_1152, A0A086ZFY9)
  5-amino-1-(5-phospho-beta-D-ribosyl)imidazole + hydrogencarbonate + ATP = 5-carboxyamino-1-(5-phospho-D-ribosyl)imidazole + ADP + phosphate + 2 H(+) [RHEA:19317]
Step 2 of 2: 5-(carboxyamino)imidazole ribonucleotide mutase (EC 5.4.99.18). Genes: purE (BBOH_1151, A0A086ZFZ0)
  5-carboxyamino-1-(5-phospho-D-ribosyl)imidazole + H(+) = 5-amino-1-(5-phospho-D-ribosyl)imidazole-4-carboxylate [RHEA:13193]

Sub-pathway: 5-amino-1-(5-phospho-D-ribosyl)imidazole-4-carboxamide from 5-amino-1-(5-phospho-D-ribosyl)imidazole-4-carboxylate
Step 1 of 2: phosphoribosylaminoimidazolesuccinocarboxamide synthase (EC 6.3.2.6). Genes: purC (BBOH_1163, A0A086ZFX8)
  5-amino-1-(5-phospho-D-ribosyl)imidazole-4-carboxylate + L-aspartate + ATP = (2S)-2-[5-amino-1-(5-phospho-beta-D-ribosyl)imidazole-4-carboxamido]succinate + ADP + phosphate + 2 H(+) [RHEA:22628]

Pathway: IMP biosynthesis via de novo pathway (purine metabolism) in Bifidobacterium bohemicum DSM 22767.
